A KEGG organism pathway
Organism: Nocardiopsis akebiae (Prokaryotes > Bacteria > Actinomycetota > Nocardiopsis)
Derived from the reference map by orthology, which does not show that the pathway is active here.

## Reaction sequence 1
1. 5-Phospho-alpha-D-ribose 1-diphosphate + L-Glutamine => 5-Phosphoribosylamine. 5-Phosphoribosylamine + Diphosphate + L-Glutamate <=> L-Glutamine + 5-Phospho-alpha-D-ribose 1-diphosphate + H2O (R01072, EC 2.4.2.14). Catalysed by amidophosphoribosyltransferase: KGD83_03095.
2. 5-Phosphoribosylamine => 5'-Phosphoribosylglycinamide. ATP + 5-Phosphoribosylamine + Glycine <=> ADP + Orthophosphate + 5'-Phosphoribosylglycinamide (R04144, EC 6.3.4.13). Catalysed by phosphoribosylamine---glycine ligase: purD (KGD83_01975).
3. 5'-Phosphoribosylglycinamide => 5'-Phosphoribosyl-N-formylglycinamide. 10-Formyltetrahydrofolate + 5'-Phosphoribosylglycinamide <=> Tetrahydrofolate + 5'-Phosphoribosyl-N-formylglycinamide (R04325, EC 2.1.2.2). Catalysed by phosphoribosylglycinamide formyltransferase 1: KGD83_05405.
4. 5'-Phosphoribosyl-N-formylglycinamide => 2-(Formamido)-N1-(5'-phosphoribosyl)acetamidine. ATP + 5'-Phosphoribosyl-N-formylglycinamide + L-Glutamine + H2O <=> ADP + Orthophosphate + 2-(Formamido)-N1-(5'-phosphoribosyl)acetamidine + L-Glutamate (R04463, EC 6.3.5.3). Catalysed by phosphoribosylformylglycinamidine synthase subunit PurS: purS (KGD83_27965); phosphoribosylformylglycinamidine synthase subunit PurQ / glutaminase: purQ (KGD83_27975); phosphoribosylformylglycinamidine synthase subunit PurL: purL (KGD83_27985).
5. 2-(Formamido)-N1-(5'-phosphoribosyl)acetamidine => Aminoimidazole ribotide. ATP + 2-(Formamido)-N1-(5'-phosphoribosyl)acetamidine <=> ADP + Orthophosphate + Aminoimidazole ribotide (R04208, EC 6.3.3.1). Catalysed by phosphoribosylformylglycinamidine cyclo-ligase: KGD83_03090.
6. Aminoimidazole ribotide => 5-Carboxyamino-1-(5-phospho-D-ribosyl)imidazole. ATP + Aminoimidazole ribotide + HCO3- <=> ADP + Orthophosphate + 5-Carboxyamino-1-(5-phospho-D-ribosyl)imidazole (R07404, EC 6.3.4.18). Catalysed by 5-(carboxyamino)imidazole ribonucleotide synthase: KGD83_05800.
7. 5-Carboxyamino-1-(5-phospho-D-ribosyl)imidazole <=> 1-(5-Phospho-D-ribosyl)-5-amino-4-imidazolecarboxylate (R07405, EC 5.4.99.18). Catalysed by 5-(carboxyamino)imidazole ribonucleotide mutase: purE (KGD83_05805).
8. 1-(5-Phospho-D-ribosyl)-5-amino-4-imidazolecarboxylate <=> 1-(5'-Phosphoribosyl)-5-amino-4-(N-succinocarboxamide)-imidazole. ATP + 1-(5-Phospho-D-ribosyl)-5-amino-4-imidazolecarboxylate + L-Aspartate <=> ADP + Orthophosphate + 1-(5'-Phosphoribosyl)-5-amino-4-(N-succinocarboxamide)-imidazole (R04591, EC 6.3.2.6). Catalysed by phosphoribosylaminoimidazole-succinocarboxamide synthase: KGD83_21760, KGD83_01970.
9. 1-(5'-Phosphoribosyl)-5-amino-4-(N-succinocarboxamide)-imidazole <=> 1-(5'-Phosphoribosyl)-5-amino-4-imidazolecarboxamide. 1-(5'-Phosphoribosyl)-5-amino-4-(N-succinocarboxamide)-imidazole <=> Fumarate + 1-(5'-Phosphoribosyl)-5-amino-4-imidazolecarboxamide (R04559, EC 4.3.2.2). Catalysed by adenylosuccinate lyase: KGD83_13360.
10. 1-(5'-Phosphoribosyl)-5-amino-4-imidazolecarboxamide => 1-(5'-Phosphoribosyl)-5-formamido-4-imidazolecarboxamide. 10-Formyltetrahydrofolate + 1-(5'-Phosphoribosyl)-5-amino-4-imidazolecarboxamide <=> Tetrahydrofolate + 1-(5'-Phosphoribosyl)-5-formamido-4-imidazolecarboxamide (R04560, EC 2.1.2.3). Catalysed by phosphoribosylaminoimidazolecarboxamide formyltransferase / IMP cyclohydrolase: purH (KGD83_05410).
11. 1-(5'-Phosphoribosyl)-5-formamido-4-imidazolecarboxamide <=> IMP. IMP + H2O <=> 1-(5'-Phosphoribosyl)-5-formamido-4-imidazolecarboxamide (R01127, EC 3.5.4.10). Catalysed by phosphoribosylaminoimidazolecarboxamide formyltransferase / IMP cyclohydrolase: purH.

## Reaction sequence 2
1. Xanthine => Urate. Xanthine + NAD+ + H2O <=> Urate + NADH + H+ (R02103, EC 1.17.1.4). Catalysed by xanthine dehydrogenase YagR molybdenum-binding subunit: KGD83_16905; xanthine dehydrogenase YagS FAD-binding subunit: KGD83_16910, KGD83_14380; xanthine dehydrogenase YagT iron-sulfur-binding subunit: KGD83_16915.
2. Urate => 5-Hydroxyisourate. Urate + Oxygen + H2O <=> 5-Hydroxyisourate + Hydrogen peroxide (R02106, EC 1.7.3.3). Catalysed by urate oxidase: pucL (KGD83_22135).
3. 5-Hydroxyisourate => 5-Hydroxy-2-oxo-4-ureido-2,5-dihydro-1H-imidazole-5-carboxylate. 5-Hydroxyisourate + H2O <=> 5-Hydroxy-2-oxo-4-ureido-2,5-dihydro-1H-imidazole-5-carboxylate (R06601, EC 3.5.2.17). Catalysed by 5-hydroxyisourate hydrolase: uraH (KGD83_22130).
4. 5-Hydroxy-2-oxo-4-ureido-2,5-dihydro-1H-imidazole-5-carboxylate => (S)-Allantoin. 5-Hydroxy-2-oxo-4-ureido-2,5-dihydro-1H-imidazole-5-carboxylate <=> (S)-Allantoin + CO2 (R06604, EC 4.1.1.97). Catalysed by 2-oxo-4-hydroxy-4-carboxy-5-ureidoimidazoline decarboxylase: uraD (KGD83_22125).
5. (S)-Allantoin <=> Allantoate. (S)-Allantoin + H2O <=> Allantoate (R02425, EC 3.5.2.5). Catalysed by allantoinase: allB (KGD83_22155), KGD83_22595.
6. Allantoate <=> Urea. Allantoate + H2O <=> (S)-Ureidoglycolate + Urea (R02422, EC 3.5.3.4). Catalysed by allantoicase: alc (KGD83_22150).

## Reaction sequence 3 (genes listed for only part of it)
1. AMP => IMP. Reaction R00181. No gene is listed for this step.
2. IMP => Inosine. IMP + H2O <=> Inosine + Orthophosphate (R01126, EC 3.1.3.5). Catalysed by 5'-nucleotidase: KGD83_11775; 5'-nucleotidase / UDP-sugar diphosphatase: KGD83_05985.
3. From the substrate of step 1: AMP => Adenosine. AMP + H2O <=> Adenosine + Orthophosphate (R00183, EC 3.1.3.5). Catalysed by 5'-nucleotidase: KGD83_11775; 5'-nucleotidase / UDP-sugar diphosphatase: KGD83_05985.
4. Adenosine => Inosine. Adenosine + H2O <=> Inosine + Ammonia (R01560, EC 3.5.4.4). Catalysed by adenosine deaminase: KGD83_26210, KGD83_05460; purine-nucleoside/S-methyl-5'-thioadenosine phosphorylase / adenosine deaminase: pgeF (KGD83_21120).
5. Inosine <=> Hypoxanthine. Inosine + Orthophosphate <=> Hypoxanthine + alpha-D-Ribose 1-phosphate (R01863, EC 2.4.2.1). Catalysed by purine-nucleoside phosphorylase: KGD83_05470, KGD83_09385; purine-nucleoside/S-methyl-5'-thioadenosine phosphorylase / adenosine deaminase: pgeF.
6. Hypoxanthine => Xanthine. Hypoxanthine + NAD+ + H2O <=> Xanthine + NADH + H+ (R01768, EC 1.17.1.4). Catalysed by xanthine dehydrogenase YagR molybdenum-binding subunit: KGD83_16905; xanthine dehydrogenase YagS FAD-binding subunit: KGD83_16910, KGD83_14380; xanthine dehydrogenase YagT iron-sulfur-binding subunit: KGD83_16915.
7. Xanthine => Urate. Reaction R02103 (KGD83_16905, KGD83_16910, KGD83_14380, KGD83_16915), as in step 1 of reaction sequence 2.

## Reaction sequence 4
1. IMP => Xanthosine 5'-phosphate. IMP + NAD+ + H2O <=> Xanthosine 5'-phosphate + NADH + H+ (R01130, EC 1.1.1.205). Catalysed by IMP dehydrogenase: guaB (KGD83_05120), KGD83_05125.
2. Xanthosine 5'-phosphate => GMP. ATP + Xanthosine 5'-phosphate + Ammonia <=> AMP + Diphosphate + GMP (R01230, EC 6.3.5.2). Catalysed by GMP synthase (glutamine-hydrolysing): guaA (KGD83_05200). Alternatively: ATP + Xanthosine 5'-phosphate + L-Glutamine + H2O <=> AMP + Diphosphate + GMP + L-Glutamate (R01231, EC 6.3.5.2). Catalysed by GMP synthase (glutamine-hydrolysing): guaA.
3. GMP <=> GDP. ATP + GMP <=> ADP + GDP (R00332, EC 2.7.4.8). Catalysed by guanylate kinase: gmk (KGD83_10130).
4. GDP <=> GTP. ATP + GDP <=> ADP + GTP (R00330, EC 2.7.4.6). Catalysed by nucleoside-diphosphate kinase: ndk (KGD83_08135).

## Reaction sequence 5
1. IMP => N6-(1,2-Dicarboxyethyl)-AMP. GTP + IMP + L-Aspartate <=> GDP + Orthophosphate + N6-(1,2-Dicarboxyethyl)-AMP (R01135, EC 6.3.4.4). Catalysed by adenylosuccinate synthase: KGD83_21445, KGD83_01980.
2. N6-(1,2-Dicarboxyethyl)-AMP => AMP. N6-(1,2-Dicarboxyethyl)-AMP <=> Fumarate + AMP (R01083, EC 4.3.2.2). Catalysed by adenylosuccinate lyase: KGD83_13360.
3. AMP <=> ADP. ATP + AMP <=> 2 ADP (R00127, EC 2.7.4.3). Catalysed by adenylate kinase: KGD83_26015.
4. ADP <=> ATP. ATP + NDP <=> ADP + Nucleoside triphosphate (R00331, EC 2.7.4.6). Catalysed by nucleoside-diphosphate kinase: ndk.

## Reaction sequence 6
1. ADP => dADP. dADP + Thioredoxin disulfide + H2O <=> Thioredoxin + ADP (R02017, EC 1.17.4.1). Catalysed by ribonucleoside-diphosphate reductase alpha chain: KGD83_02090; ribonucleoside-diphosphate reductase beta chain: KGD83_02095, KGD83_04300.
2. dADP <=> dATP. ATP + dADP <=> ADP + dATP (R01137, EC 2.7.4.6). Catalysed by nucleoside-diphosphate kinase: ndk.
3. New starting compound: GDP => dGDP. dGDP + Thioredoxin disulfide + H2O <=> GDP + Thioredoxin (R02019, EC 1.17.4.1). Catalysed by ribonucleoside-diphosphate reductase alpha chain: KGD83_02090; ribonucleoside-diphosphate reductase beta chain: KGD83_02095, KGD83_04300.
4. dGDP <=> dGTP. ATP + dGDP <=> ADP + dGTP (R01857, EC 2.7.4.6). Catalysed by nucleoside-diphosphate kinase: ndk.
5. New starting compound: CDP => dCDP. dCDP + Thioredoxin disulfide + H2O <=> Thioredoxin + CDP (R02024, EC 1.17.4.1). Catalysed by ribonucleoside-diphosphate reductase alpha chain: KGD83_02090; ribonucleoside-diphosphate reductase beta chain: KGD83_02095, KGD83_04300.
6. dCDP => dCTP. ATP + dCDP <=> ADP + dCTP (R02326, EC 2.7.4.6). Catalysed by nucleoside-diphosphate kinase: ndk.
7. New starting compound: UDP => dUDP. dUDP + Thioredoxin disulfide + H2O <=> Thioredoxin + UDP (R02018, EC 1.17.4.1). Catalysed by ribonucleoside-diphosphate reductase alpha chain: KGD83_02090; ribonucleoside-diphosphate reductase beta chain: KGD83_02095, KGD83_04300.
8. dUDP => dUTP. ATP + dUDP <=> ADP + dUTP (R02331, EC 2.7.4.6). Catalysed by nucleoside-diphosphate kinase: ndk.

## Reaction sequence 7 (genes listed for only part of it)
1. GMP => Guanosine. GMP + H2O <=> Guanosine + Orthophosphate (R01227, EC 3.1.3.5). Catalysed by 5'-nucleotidase: KGD83_11775; 5'-nucleotidase / UDP-sugar diphosphatase: KGD83_05985.
2. Guanosine <=> Guanine. Guanosine + Orthophosphate <=> Guanine + alpha-D-Ribose 1-phosphate (R02147, EC 2.4.2.1). Catalysed by purine-nucleoside phosphorylase: KGD83_05470, KGD83_09385; purine-nucleoside/S-methyl-5'-thioadenosine phosphorylase / adenosine deaminase: pgeF.
3. Guanine => Xanthine. Reaction R01676. No gene is listed for this step.
4. Xanthine => Urate. Reaction R02103 (KGD83_16905, KGD83_16910, KGD83_14380, KGD83_16915), as in step 1 of reaction sequence 2.

## Further reactions
* D-Ribose 5-phosphate => 5-Phospho-alpha-D-ribose 1-diphosphate. ATP + D-Ribose 5-phosphate <=> AMP + 5-Phospho-alpha-D-ribose 1-diphosphate (R01049, EC 2.7.6.1). Catalysed by ribose-phosphate pyrophosphokinase: KGD83_05285.
* 1-(5'-Phosphoribosyl)-5-amino-4-imidazolecarboxamide <=> 5-Amino-4-imidazolecarboxyamide. 1-(5'-Phosphoribosyl)-5-amino-4-imidazolecarboxamide + Diphosphate <=> 5-Amino-4-imidazolecarboxyamide + 5-Phospho-alpha-D-ribose 1-diphosphate (R04378, EC 2.4.2.7). Catalysed by adenine phosphoribosyltransferase: KGD83_21405.
* Adenine => Hypoxanthine. Adenine + H2O <=> Hypoxanthine + Ammonia (R01244, EC 3.5.4.2). Catalysed by adenine deaminase: KGD83_15935; adenine deaminase: KGD83_15735.
* Hypoxanthine => IMP. IMP + Diphosphate <=> Hypoxanthine + 5-Phospho-alpha-D-ribose 1-diphosphate (R01132, EC 2.4.2.8). Catalysed by hypoxanthine phosphoribosyltransferase: hpt (KGD83_26950).
* Adenine <=> Deoxyadenosine. Deoxyadenosine + Orthophosphate <=> Adenine + 2-Deoxy-D-ribose 1-phosphate (R02557, EC 2.4.2.1). Catalysed by purine-nucleoside phosphorylase: KGD83_05470, KGD83_09385.
* dAMP <=> dADP. ATP + dAMP <=> ADP + dADP (R01547, EC 2.7.4.3). Catalysed by adenylate kinase: KGD83_26015.
* dAMP <=> Deoxyadenosine. dAMP + H2O <=> Deoxyadenosine + Orthophosphate (R02088, EC 3.1.3.5). Catalysed by 5'-nucleotidase: KGD83_11775; 5'-nucleotidase / UDP-sugar diphosphatase: KGD83_05985.
* Deoxyadenosine => Deoxyinosine. Deoxyadenosine + H2O <=> Deoxyinosine + Ammonia (R02556, EC 3.5.4.4). Catalysed by adenosine deaminase: KGD83_26210, KGD83_05460.
* Deoxyinosine <=> Hypoxanthine. Deoxyinosine + Orthophosphate <=> Hypoxanthine + 2-Deoxy-D-ribose 1-phosphate (R02748, EC 2.4.2.1). Catalysed by purine-nucleoside phosphorylase: KGD83_05470, KGD83_09385.
* AMP <=> Adenine. AMP + Diphosphate <=> Adenine + 5-Phospho-alpha-D-ribose 1-diphosphate (R00190, EC 2.4.2.7). Catalysed by adenine phosphoribosyltransferase: KGD83_21405.
* Adenosine <=> AMP. ATP + Adenosine <=> ADP + AMP (R00185, EC 2.7.1.20). Catalysed by adenosine kinase: KGD83_09830.
* Adenosine <=> Adenine. Adenosine + Orthophosphate <=> Adenine + alpha-D-Ribose 1-phosphate (R01561, EC 2.4.2.1). Catalysed by purine-nucleoside phosphorylase: KGD83_05470, KGD83_09385; purine-nucleoside/S-methyl-5'-thioadenosine phosphorylase / adenosine deaminase: pgeF.
* Xanthine => Xanthosine 5'-phosphate. Xanthosine 5'-phosphate + Diphosphate <=> Xanthine + 5-Phospho-alpha-D-ribose 1-diphosphate (R02142, EC 2.4.2.8). Catalysed by hypoxanthine phosphoribosyltransferase: hpt.
* Xanthosine 5'-phosphate => Xanthosine. Xanthosine 5'-phosphate + H2O <=> Xanthosine + Orthophosphate (R02719, EC 3.1.3.5). Catalysed by 5'-nucleotidase: KGD83_11775; 5'-nucleotidase / UDP-sugar diphosphatase: KGD83_05985.
* Xanthosine <=> Xanthine. Xanthosine + Orthophosphate <=> Xanthine + alpha-D-Ribose 1-phosphate (R02297, EC 2.4.2.1). Catalysed by purine-nucleoside phosphorylase: KGD83_05470, KGD83_09385.
* ADP => P1,P4-Bis(5'-adenosyl)tetraphosphate. ADP + ATP <=> Orthophosphate + P1,P4-Bis(5'-adenosyl)tetraphosphate (R00126, EC 2.7.7.53). Catalysed by ATP adenylyltransferase: KGD83_21520.
* ATP => 3',5'-Cyclic AMP. ATP <=> 3',5'-Cyclic AMP + Diphosphate (R00089, EC 4.6.1.1). Catalysed by adenylate cyclase: KGD83_05545; adenylate cyclase, class 2: KGD83_17605, KGD83_13100.
* 3',5'-Cyclic AMP => AMP. 3',5'-Cyclic AMP + H2O <=> AMP (R00191, EC 3.1.4.53). Catalysed by 3',5'-cyclic-AMP phosphodiesterase: KGD83_14785.
* GMP => IMP. IMP + Ammonia + NADP+ <=> GMP + NADPH + H+ (R01134, EC 1.7.1.7). Catalysed by GMP reductase: KGD83_24405.
* Guanine => GMP. GMP + Diphosphate <=> Guanine + 5-Phospho-alpha-D-ribose 1-diphosphate (R01229, EC 2.4.2.8). Catalysed by hypoxanthine phosphoribosyltransferase: hpt.
* dGTP => dGMP. dGTP + H2O <=> dGMP + Diphosphate (R01855, EC 3.6.1.-). Catalysed by XTP/dITP diphosphohydrolase: rdgB (KGD83_23890).
* dGMP <=> Deoxyguanosine. dGMP + H2O <=> Deoxyguanosine + Orthophosphate (R01968, EC 3.1.3.5). Catalysed by 5'-nucleotidase: KGD83_11775; 5'-nucleotidase / UDP-sugar diphosphatase: KGD83_05985.
* dGMP <=> dGDP. ATP + dGMP <=> ADP + dGDP (R02090, EC 2.7.4.8). Catalysed by guanylate kinase: gmk.
* N6-Succino-2-amino-2'-deoxyadenylate => dZMP. N6-Succino-2-amino-2'-deoxyadenylate <=> dZMP + Fumarate (R12851, EC 4.3.2.2). Catalysed by adenylosuccinate lyase: KGD83_13360.
* dZMP => dZDP. dZMP + ATP <=> dZDP + ADP (R12852, EC 2.7.4.8). Catalysed by guanylate kinase: gmk.
* dZDP => dZTP. dZDP + ATP <=> dZTP + ADP (R12853, EC 2.7.4.6). Catalysed by nucleoside-diphosphate kinase: ndk.
* Deoxyguanosine <=> Guanine. Deoxyguanosine + Orthophosphate <=> Guanine + 2-Deoxy-D-ribose 1-phosphate (R01969, EC 2.4.2.1). Catalysed by purine-nucleoside phosphorylase: KGD83_05470, KGD83_09385.
* dGTP => Deoxyguanosine. dGTP + H2O <=> Deoxyguanosine + Triphosphate (R01856, EC 3.1.5.1). Catalysed by dGTPase: KGD83_21990.
* GTP => Guanosine 3'-diphosphate 5'-triphosphate. ATP + GTP <=> AMP + Guanosine 3'-diphosphate 5'-triphosphate (R00429, EC 2.7.6.5). Catalysed by GTP diphosphokinase / guanosine-3',5'-bis(diphosphate) 3'-diphosphatase: KGD83_20355, KGD83_21400.
* Guanosine 3'-diphosphate 5'-triphosphate <=> Guanosine 3',5'-bis(diphosphate). Guanosine 3'-diphosphate 5'-triphosphate + H2O <=> Guanosine 3',5'-bis(diphosphate) + Orthophosphate (R03409, EC 3.6.1.11, 3.6.1.40). Catalysed by exopolyphosphatase / guanosine-5'-triphosphate,3'-diphosphate pyrophosphatase: KGD83_25440.
* Guanosine 3',5'-bis(diphosphate) <=> GDP. Guanosine 3',5'-bis(diphosphate) + H2O <=> GDP + Diphosphate (R00336, EC 3.1.7.2). Catalysed by GTP diphosphokinase / guanosine-3',5'-bis(diphosphate) 3'-diphosphatase: KGD83_20355, KGD83_21400.
* GTP => 3',5'-Cyclic GMP. GTP <=> 3',5'-Cyclic GMP + Diphosphate (R00434, EC 4.6.1.1). Catalysed by adenylate cyclase: KGD83_05545; adenylate cyclase, class 2: KGD83_17605, KGD83_13100.
* IDP <=> ITP. ATP + IDP <=> ADP + ITP (R00722, EC 2.7.4.6). Catalysed by nucleoside-diphosphate kinase: ndk.
* ITP => IMP. ITP + H2O <=> IMP + Diphosphate (R00720, EC 3.6.1.66). Catalysed by XTP/dITP diphosphohydrolase: rdgB.
* XTP => Xanthosine 5'-phosphate. XTP + H2O <=> Xanthosine 5'-phosphate + Diphosphate (R02720, EC 3.6.1.66). Catalysed by XTP/dITP diphosphohydrolase: rdgB.
* dIDP <=> dITP. ATP + dIDP <=> ADP + dITP (R03530, EC 2.7.4.6). Catalysed by nucleoside-diphosphate kinase: ndk.
* dITP => 2'-Deoxyinosine 5'-phosphate. dITP + H2O <=> 2'-Deoxyinosine 5'-phosphate + Diphosphate (R03531, EC 3.6.1.66). Catalysed by XTP/dITP diphosphohydrolase: rdgB.
* Sulfate => Adenylyl sulfate. ATP + Sulfate <=> Diphosphate + Adenylyl sulfate (R00529, EC 2.7.7.4). Catalysed by sulfate adenylyltransferase subunit 1: cysN (KGD83_05340); sulfate adenylyltransferase subunit 2: cysD (KGD83_05335); sulfate adenylyltransferase: cysC (KGD83_25485).
* Adenylyl sulfate => P1,P4-Bis(5'-adenosyl)tetraphosphate. Adenylyl sulfate + ATP <=> Sulfate + P1,P4-Bis(5'-adenosyl)tetraphosphate (R01618, EC 2.7.7.53). Catalysed by ATP adenylyltransferase: KGD83_21520.

This pathway is Purine metabolism - Nocardiopsis akebiae.
KEGG pathway nake00230
Class: Metabolism > Nucleotide metabolism

## Modules complete in this genome
* De novo purine biosynthesis, PRPP + glutamine => IMP (M00048)
* Adenine ribonucleotide biosynthesis, IMP => ADP,ATP (M00049)
* Guanine ribonucleotide biosynthesis, IMP => GDP,GTP (M00050)
* Deoxyribonucleotide biosynthesis, ADP/GDP/CDP/UDP => dATP/dGTP/dCTP/dUTP (M00053)
* PRPP biosynthesis, ribose-5P => PRPP (M00005)
* Purine degradation, xanthine => urea (M00546)
* Adenine ribonucleotide degradation, AMP => Urate (M00958)
